Tricarboxylic acid cycle in Lachnoanaerobaculum umeaense

Class: Carbohydrate metabolism. Proteins placed by automatic annotation (unreviewed entries).

Sub-pathway: (S)-malate from fumarate
Step 1 of 1: fumarate hydratase (EC 4.2.1.2). Genes: fumC (D4A81_12270, A0A385Q481)
  (S)-malate = fumarate + H2O [RHEA:12460]

Sub-pathway: isocitrate from oxaloacetate
Step 1 of 2: citrate synthase (unknown stereospecificity) (EC 2.3.3.16); citrate (Si)-synthase (EC 2.3.3.1). Genes: D4A81_04335 (A0A385Q0F0), D4A81_06885 (A0A385Q250)
  oxaloacetate + acetyl-CoA + H2O = citrate + CoA + H(+) [RHEA:16845]
